Organism: Kushneria phosphatilytica. Proteins placed by automatic annotation (unreviewed entries).

Member: carnitine 3-dehydrogenase (EC 1.1.1.108). Genes: FY550_11975 (A0A1S1NU84)
  carnitine + NAD(+) = 3-dehydrocarnitine + NADH + H(+) [RHEA:19265]

Pathway: carnitine metabolism (amine and polyamine metabolism) in Kushneria phosphatilytica.
